A KEGG organism pathway
Organism: Fervidobacterium gondwanense (Prokaryotes > Bacteria > Thermotogota > Fervidobacterium)
Derived from the reference map by orthology, which does not show that the pathway is active here.
Only part of this genome's gene assignments is listed here.

Reactions
  Enzyme N6-(dihydrolipoyl)lysine => Enzyme N6-(lipoyl)lysine. Enzyme N6-(dihydrolipoyl)lysine + NAD+ <=> Enzyme N6-(lipoyl)lysine + NADH + H+ (R07618, EC 1.8.1.4). Catalysed by dihydrolipoyl dehydrogenase: lpdA (QO060_09270).
  (S)-Methylmalonyl-CoA <=> (R)-Methylmalonyl-CoA. (R)-Methylmalonyl-CoA <=> (S)-Methylmalonyl-CoA (R02765, EC 5.1.99.1). Catalysed by methylmalonyl-CoA/ethylmalonyl-CoA epimerase: mce (QO060_06655).

Name of this pathway: Valine, leucine and isoleucine degradation - Fervidobacterium gondwanense
KEGG pathway fgw00280
Class: Metabolism > Amino acid metabolism
